Oxidative phosphorylation in Machaerirhynchus nigripectus

Class: Energy metabolism. Proteins placed by automatic annotation (unreviewed entries).

Other members. Genes: Cox7b (MACNIG_R06652, A0A7K6IKE7), Cox7c (MACNIG_R07464, A0A7K6IMZ4), Cox6a1 (MACNIG_R12047, A0A7K6IXF9), Cox5a (MACNIG_R06667, A0A7K6J2B9), Cox4i1 (MACNIG_R05540, A0A7K6JDP3)
